Pathway: Mycolic acid biosynthesis - Anaerocellum diazotrophicum
KEGG pathway cdia00074
Organism: Anaerocellum diazotrophicum (Prokaryotes > Bacteria > other Bacillota > Caldicellulosiruptor)
Genes are placed on KEGG's reference pathway by orthology. The organism may not use every step.
Only part of this genome's gene assignments is listed here.
Class: Metabolism > Lipid metabolism

Reactions
- Malonyl-CoA + Acyl-carrier protein => Malonyl-[acyl-carrier protein]. Malonyl-CoA + Acyl-carrier protein <=> CoA + Malonyl-[acyl-carrier protein] (R01626, EC 2.3.1.39). Catalysed by [acyl-carrier-protein] S-malonyltransferase: fabD (CaldiYA01_13500).
- Apo-[acyl-carrier protein] => Acyl-carrier protein. CoA + Apo-[acyl-carrier protein] <=> Adenosine 3',5'-bisphosphate + Acyl-carrier protein (R01625, EC 2.7.8.7). Catalysed by holo-[acyl-carrier protein] synthase: acpS (CaldiYA01_06560).
